One subsystem of EMBL GEMs Endozoicomonas numazuensis DSM 25634, a genome-scale metabolic model of Endozoicomonas numazuensis DSM 25634: 3 reactions and 4 genes.
The model file names no subsystems; reactions are grouped by the subsystem or pathway that their identifiers have in BiGG, VMH, KEGG or MetaCyc, so a group may be only a fragment of its pathway.

1. Fatty acid  CoA ligase  hexadecanoate, EC 6.2.1.3
   ATP + CoA + Hexadecanoate (n-C16:0) → AMP + Palmitoyl-CoA (n-C16:0CoA) + Diphosphate  (cytosol)
   Genes: WP_034833549.1 or WP_034833556.1 or WP_034834401.1 or WP_034842278.1

2. Fatty acid  CoA ligase  hexadecenoate
   ATP + CoA + Hexadecenoate (n-C16:1) → AMP + Hexadecenoyl-CoA (n-C16:1CoA) + Diphosphate  (cytosol)
   Genes: WP_034833549.1 or WP_034833556.1

3. Fatty acid  CoA ligase  octadecenoate
   ATP + CoA + Octadecenoate (n-C18:1) → AMP + Octadecenoyl-CoA (n-C18:1CoA) + Diphosphate  (cytosol)
   Genes: WP_034833549.1 or WP_034833556.1

Subsystem: Fatty acid activation